A KEGG organism pathway
Organism: Candidatus Midichloria mitochondrii (Prokaryotes > Bacteria > Alphaproteobacteria > Midichloria)
The steps and any description are KEGG's general ones. This genome's genes are matched to them by orthology.

Reactions:
  L-Tyrosine <=> 3-(4-Hydroxyphenyl)pyruvate. L-Tyrosine + 2-Oxoglutarate <=> 3-(4-Hydroxyphenyl)pyruvate + L-Glutamate (R00734, EC 2.6.1.1). Catalysed by aspartate aminotransferase: aspB (midi_00871).
  Tyramine => 4-Hydroxyphenylacetaldehyde. Tyramine + H2O + Oxygen <=> 4-Hydroxyphenylacetaldehyde + Ammonia + Hydrogen peroxide (R02382, EC 1.4.3.4). Catalysed by monoamine oxidase: midi_01220.
  Dopamine => 3,4-Dihydroxyphenylacetaldehyde. Dopamine + H2O + Oxygen <=> 3,4-Dihydroxyphenylacetaldehyde + Ammonia + Hydrogen peroxide (R04300, EC 1.4.3.4). Catalysed by monoamine oxidase: midi_01220.
  3-Methoxytyramine => 3-Methoxy-4-hydroxyphenylacetaldehyde. 3-Methoxytyramine + H2O + Oxygen <=> 3-Methoxy-4-hydroxyphenylacetaldehyde + Hydrogen peroxide + Ammonia (R04890, EC 1.4.3.4). Catalysed by monoamine oxidase: midi_01220.
  L-Noradrenaline => 3,4-Dihydroxymandelaldehyde. L-Noradrenaline + H2O + Oxygen <=> 3,4-Dihydroxymandelaldehyde + Ammonia + Hydrogen peroxide (R02532, EC 1.4.3.4). Catalysed by monoamine oxidase: midi_01220.
  L-Normetanephrine => 3-Methoxy-4-hydroxyphenylglycolaldehyde. L-Normetanephrine + H2O + Oxygen <=> 3-Methoxy-4-hydroxyphenylglycolaldehyde + Ammonia + Hydrogen peroxide (R04893, EC 1.4.3.4). Catalysed by monoamine oxidase: midi_01220.
  L-Adrenaline => 3,4-Dihydroxymandelaldehyde. L-Adrenaline + H2O + Oxygen <=> 3,4-Dihydroxymandelaldehyde + Methylamine + Hydrogen peroxide (R02919, EC 1.4.3.4). Catalysed by monoamine oxidase: midi_01220.
  L-Metanephrine => 3-Methoxy-4-hydroxyphenylglycolaldehyde. L-Metanephrine + H2O + Oxygen <=> 3-Methoxy-4-hydroxyphenylglycolaldehyde + Hydrogen peroxide + Methylamine (R04894, EC 1.4.3.4). Catalysed by monoamine oxidase: midi_01220.

Name of this pathway: Tyrosine metabolism - Candidatus Midichloria mitochondrii
KEGG pathway mmn00350
Class: Metabolism > Amino acid metabolism
